Pentose phosphate pathway in Mesorhizobium plurifarium

Class: Carbohydrate degradation. Proteins placed by automatic annotation (unreviewed entries).

Sub-pathway: D-ribose 5-phosphate from D-ribulose 5-phosphate (non-oxidative stage)
Step 1 of 1: ribose-5-phosphate isomerase (EC 5.3.1.6). Genes: rpiA (MPL3356_280004, A0A090DVR0)
  aldehydo-D-ribose 5-phosphate = D-ribulose 5-phosphate [RHEA:14657]

Sub-pathway: D-glyceraldehyde 3-phosphate and beta-D-fructose 6-phosphate from D-ribose 5-phosphate and D-xylulose 5-phosphate (non-oxidative stage)
Step 2 of 3: transaldolase (EC 2.2.1.2). Genes: tal (MPL3356_40240, A0A090E7J0)
  D-sedoheptulose 7-phosphate + D-glyceraldehyde 3-phosphate = D-erythrose 4-phosphate + beta-D-fructose 6-phosphate [RHEA:17053]

Sub-pathway: D-ribulose 5-phosphate from D-glucose 6-phosphate (oxidative stage)
Step 1 of 3: glucose-6-phosphate dehydrogenase (NADP(+)) (EC 1.1.1.49); glucose-6-phosphate dehydrogenase [NAD(P)(+)] (EC 1.1.1.363). Genes: zwf (MPL3356_210026, A0A090DJK5), zwf (MPL3356_40153, A0A090E0L2)
  D-glucose 6-phosphate + NADP(+) = 6-phospho-D-glucono-1,5-lactone + NADPH + H(+) [RHEA:15841]
Step 2 of 3: 6-phosphogluconolactonase (EC 3.1.1.31). Genes: pgl (MPL3356_210025, A0A090DPL7)
  6-phospho-D-glucono-1,5-lactone + H2O = 6-phospho-D-gluconate + H(+) [RHEA:12556]
Step 3 of 3: phosphogluconate dehydrogenase (NADP(+)-dependent, decarboxylating) (EC 1.1.1.44). Genes: gnd (MPL3356_310074, A0A090DZS5)
  6-phospho-D-gluconate + NADP(+) = D-ribulose 5-phosphate + CO2 + NADPH [RHEA:10116]

Not placed at a step:
Other members. Genes: MPL3356_40154 (A0A090FVM1)
